Ommochrome biosynthesis in Neodiprion lecontei

Class: Pigment biosynthesis. Proteins placed by automatic annotation (unreviewed entries).

Member: tryptophan 2,3-dioxygenase (EC 1.13.11.11). Genes: LOC107220679 (A0A6J0BM18)
  L-tryptophan + O2 = N-formyl-L-kynurenine [RHEA:24536]
